Glycolysis in Thermoactinomyces vulgaris 2H

Genome GCF_005886755.1 (Bacilli); 11 of 18 orthologous groups present.

- Pgi, Glucose-6-phosphate isomerase (COG0166; EC 5.3.1.9): FA954_RS06060 (WP_037994913.1, 451 aa)
  alpha-D-glucose 6-phosphate = beta-D-fructose 6-phosphate
- PfkA, 6-phosphofructokinase, ATP- or PPi-dependent (COG0205; EC 2.7.1.11;EC 2.7.1.90): FA954_RS10855 (WP_037997618.1, 319 aa)
  beta-D-fructose 6-phosphate + ATP = beta-D-fructose 1,6-bisphosphate + ADP + H(+); beta-D-fructose 6-phosphate + diphosphate = beta-D-fructose 1,6-bisphosphate + phosphate + H(+)
- RbsK, 6-phosphofructokinase, ribokinase family (COG0524; EC 2.7.1.11): FA954_RS04750 (WP_037994676.1, 294 aa)
  beta-D-fructose 6-phosphate + ATP = beta-D-fructose 1,6-bisphosphate + ADP + H(+)
- Fba, Fructose bisphosphate aldolase, class II (COG0191; EC 4.1.2.13): FA954_RS01685 (WP_037995760.1, 284 aa)
  beta-D-fructose 1,6-bisphosphate = D-glyceraldehyde 3-phosphate + dihydroxyacetone phosphate
- TpiA, Triosephosphate isomerase (COG0149; EC 5.3.1.1): FA954_RS02450 (WP_037996120.1, 255 aa)
  D-glyceraldehyde 3-phosphate = dihydroxyacetone phosphate
- GapA, Glyceraldehyde-3-phosphate dehydrogenase (COG0057; EC 1.2.1.12): FA954_RS02440 (WP_037996116.1, 334 aa), FA954_RS10705 (WP_138615091.1, 340 aa)
  D-glyceraldehyde 3-phosphate + phosphate + NAD(+) = (2R)-3-phospho-glyceroyl phosphate + NADH + H(+)
- Pgk, 3-phosphoglycerate kinase (COG0126; EC 2.7.2.3): FA954_RS02445 (WP_037996117.1, 394 aa)
  (2R)-3-phosphoglycerate + ATP = (2R)-3-phospho-glyceroyl phosphate + ADP
- GpmI, Phosphoglycerate mutase, BPG-independent (COG0696; EC 5.4.2.12): FA954_RS02455 (WP_037996123.1, 513 aa)
  (2R)-2-phosphoglycerate = (2R)-3-phosphoglycerate
- ApgM, Phosphoglycerate mutase, BPG-independent, archaeal type (COG3635; EC 5.4.2.12): FA954_RS02810 (WP_049720612.1, 312 aa)
  (2R)-2-phosphoglycerate = (2R)-3-phosphoglycerate
- Eno, Enolase (COG0148; EC 4.2.1.11): FA954_RS02460 (WP_037996125.1, 432 aa)
  (2R)-2-phosphoglycerate = phosphoenolpyruvate + H2O
- PykF, Pyruvate kinase (COG0469; EC 2.7.1.40): FA954_RS10850 (WP_062842869.1, 584 aa)
  pyruvate + ATP = phosphoenolpyruvate + ADP + H(+)
Not found in this genome: Glk (COG0837), Hxk (COG5026), OxdD (COG2140), Pfk2 (COG4809), Fba1 (COG3588), FbaB (COG1830), GpmA (COG0588)
